Pathway: Tryptophan metabolism - Calonectris borealis (Cory's shearwater)
KEGG pathway cbor00380
Organism: Calonectris borealis (Cory's shearwater) (Eukaryotes > Animals > Birds > other Neoaves)
Derived from the reference map by orthology, which does not show that the pathway is active here.
Only part of this genome's gene assignments is listed here.
Class: Metabolism > Amino acid metabolism

Tryptophan metabolism, tryptophan => kynurenine => 2-aminomuconate (module M00038, complete in this genome)
1) L-Tryptophan => L-Formylkynurenine. L-Tryptophan + Oxygen <=> L-Formylkynurenine (R00678, EC 1.13.11.11, 1.13.11.52). Catalysed by tryptophan 2,3-dioxygenase: TDO2 (142081979); indoleamine 2,3-dioxygenase: 142093612.
2) L-Formylkynurenine => L-Kynurenine. L-Formylkynurenine + H2O <=> Formate + L-Kynurenine (R01959, EC 3.5.1.9). Catalysed by arylformamidase: AFMID (142090857).
3) L-Kynurenine => 3-Hydroxy-L-kynurenine. L-Kynurenine + Oxygen + NADPH + H+ <=> 3-Hydroxy-L-kynurenine + NADP+ + H2O (R01960, EC 1.14.13.9). Catalysed by kynurenine 3-monooxygenase: KMO (142083832).
4) 3-Hydroxy-L-kynurenine => 3-Hydroxyanthranilate. 3-Hydroxy-L-kynurenine + H2O <=> 3-Hydroxyanthranilate + L-Alanine (R02668, EC 3.7.1.3). Catalysed by kynureninase: KYNU (142083380).
5) 3-Hydroxyanthranilate => 2-Amino-3-carboxymuconate semialdehyde. 3-Hydroxyanthranilate + Oxygen <=> 2-Amino-3-carboxymuconate semialdehyde (R02665, EC 1.13.11.6). Catalysed by 3-hydroxyanthranilate 3,4-dioxygenase: HAAO (142080846).
6) 2-Amino-3-carboxymuconate semialdehyde => 2-Aminomuconate semialdehyde. 2-Amino-3-carboxymuconate semialdehyde <=> 2-Aminomuconate semialdehyde + CO2 (R04323, EC 4.1.1.45). Catalysed by aminocarboxymuconate-semialdehyde decarboxylase: ACMSD (142083402).
7) 2-Aminomuconate semialdehyde => 2-Aminomuconate. 2-Aminomuconate semialdehyde + NAD+ + H2O <=> 2-Aminomuconate + H+ + NADH (R03889, EC 1.2.1.32). Catalysed by aminomuconate-semialdehyde dehydrogenase: ALDH8A1 (142080468).

Melatonin biosynthesis, animals, tryptophan => serotonin => melatonin (module M00037, complete in this genome)
1) L-Tryptophan => 5-Hydroxy-L-tryptophan. Tetrahydrobiopterin + L-Tryptophan + Oxygen <=> 5-Hydroxy-L-tryptophan + Dihydrobiopterin + H2O (R01814, EC 1.14.16.4). Catalysed by tryptophan 5-monooxygenase: TPH2 (142082173), TPH1 (142088100).
2) 5-Hydroxy-L-tryptophan => Serotonin. 5-Hydroxy-L-tryptophan <=> Serotonin + CO2 (R02701, EC 4.1.1.28). Catalysed by aromatic-L-amino-acid/L-tryptophan decarboxylase: DDC (142078987).
3) Serotonin => N-Acetylserotonin. Acetyl-CoA + Serotonin <=> CoA + N-Acetylserotonin (R02911, EC 2.3.1.87). Catalysed by arylalkylamine N-acetyltransferase: AANAT (142091180).
4) N-Acetylserotonin => Melatonin. S-Adenosyl-L-methionine + N-Acetylserotonin <=> S-Adenosyl-L-homocysteine + Melatonin (R03130, EC 2.1.1.4). Catalysed by acetylserotonin O-methyltransferase: ASMT (142073818).

Further reactions
* L-Tryptophan => Tryptamine. L-Tryptophan <=> Tryptamine + CO2 (R00685, EC 4.1.1.105, 4.1.1.28). Catalysed by aromatic-L-amino-acid/L-tryptophan decarboxylase: DDC.
* 3-Hydroxyanthranilate => Cinnavalininate. 2 3-Hydroxyanthranilate + 4 Oxygen <=> Cinnavalininate + 2 Superoxide + 2 Hydrogen peroxide + 2 H+ (R02670, EC 1.11.1.6). Catalysed by catalase: CAT (142088247).
* Indole-3-acetaldehyde => Indole-3-acetate. Indole-3-acetaldehyde + NAD+ + H2O <=> Indole-3-acetate + NADH + H+ (R02678, EC 1.2.1.3). Catalysed by aldehyde dehydrogenase (NAD+): 142074302, 142076685, ALDH2 (142090160), ALDH3A2 (142090513); aldehyde dehydrogenase family 9 member A1: ALDH9A1 (142085125); aldehyde dehydrogenase family 7 member A1: ALDH7A1 (142075890).
* L-Tryptophan => Indolepyruvate. L-Tryptophan + H2O + Oxygen <=> Indolepyruvate + Ammonia + Hydrogen peroxide (R00677, EC 1.4.3.2). Catalysed by L-amino-acid oxidase: IL4I1 (142074163).
* L-Formylkynurenine => Formylanthranilate. L-Formylkynurenine + H2O <=> Formylanthranilate + L-Alanine (R03936, EC 3.7.1.3). Catalysed by kynureninase: KYNU.
* Formylanthranilate => Anthranilate. Formylanthranilate + H2O <=> Formate + Anthranilate (R00988, EC 3.5.1.9). Catalysed by arylformamidase: AFMID.
* L-Kynurenine => Anthranilate. L-Kynurenine + H2O <=> Anthranilate + L-Alanine (R00987, EC 3.7.1.3). Catalysed by kynureninase: KYNU.
* L-Kynurenine => 4-(2-Aminophenyl)-2,4-dioxobutanoate. L-Kynurenine + 2-Oxoglutarate <=> 4-(2-Aminophenyl)-2,4-dioxobutanoate + L-Glutamate (R01956, EC 2.6.1.7). Catalysed by kynurenine---oxoglutarate transaminase / cysteine-S-conjugate beta-lyase / glutamine---phenylpyruvate transaminase: KYAT3 (142084936); kynurenine/2-aminoadipate aminotransferase: AADAT (142081944).
* 3-Hydroxy-L-kynurenine => 4-(2-Amino-3-hydroxyphenyl)-2,4-dioxobutanoate. 3-Hydroxy-L-kynurenine + 2-Oxoglutarate <=> 4-(2-Amino-3-hydroxyphenyl)-2,4-dioxobutanoate + L-Glutamate (R04171, EC 2.6.1.7). Catalysed by kynurenine---oxoglutarate transaminase / cysteine-S-conjugate beta-lyase / glutamine---phenylpyruvate transaminase: KYAT3; kynurenine/2-aminoadipate aminotransferase: AADAT.
* 3-Hydroxykynurenamine => 4,8-Dihydroxyquinoline. 3-Hydroxykynurenamine + Oxygen <=> 4,8-Dihydroxyquinoline + Ammonia + Hydrogen peroxide (R04907, EC 1.4.3.4). Catalysed by monoamine oxidase: MAOB (142093029), 142093040.
* 2-Oxoadipate => Glutaryl-CoA. 2-Oxoadipate + CoA + NAD+ <=> Glutaryl-CoA + CO2 + NADH + H+ (R01933, EC 1.2.1.-). Catalysed by dihydrolipoyl dehydrogenase: DLD (142080405); 2-oxoglutarate dehydrogenase E2 component (dihydrolipoamide succinyltransferase): DLST (142082867); 2-oxoadipate dehydrogenase E1 component: DHTKD1 (142079383).
* Glutaryl-CoA => Crotonoyl-CoA. Glutaryl-CoA + Electron-transferring flavoprotein <=> Crotonoyl-CoA + Reduced electron-transferring flavoprotein + CO2 (R02488, EC 1.3.8.6). Catalysed by glutaryl-CoA dehydrogenase: GCDH (142073908).
* Crotonoyl-CoA => (S)-3-Hydroxybutanoyl-CoA. (S)-3-Hydroxybutanoyl-CoA <=> Crotonoyl-CoA + H2O (R03026, EC 4.2.1.17). Catalysed by enoyl-CoA hydratase: ECHS1 (142084015); enoyl-CoA hydratase / 3-hydroxyacyl-CoA dehydrogenase / 3,2-trans-enoyl-CoA isomerase: EHHADH (142085716); enoyl-CoA hydratase / long-chain 3-hydroxyacyl-CoA dehydrogenase: HADHA (142080011).
* (S)-3-Hydroxybutanoyl-CoA => Acetoacetyl-CoA. (S)-3-Hydroxybutanoyl-CoA + NAD+ <=> Acetoacetyl-CoA + NADH + H+ (R01975, EC 1.1.1.35). Catalysed by 3-hydroxyacyl-CoA dehydrogenase: HADH (142082083); enoyl-CoA hydratase / 3-hydroxyacyl-CoA dehydrogenase / 3,2-trans-enoyl-CoA isomerase: EHHADH.
* Acetoacetyl-CoA => Acetyl-CoA. 2 Acetyl-CoA <=> CoA + Acetoacetyl-CoA (R00238, EC 2.3.1.9). Catalysed by acetyl-CoA C-acetyltransferase: ACAT1 (142077829), ACAT2 (142080580).
* 5-Hydroxy-L-tryptophan => 5-Hydroxy-N-formylkynurenine. 5-Hydroxy-L-tryptophan + Oxygen <=> 5-Hydroxy-N-formylkynurenine (R02702, EC 1.13.11.52). Catalysed by indoleamine 2,3-dioxygenase: 142093612.
* 5-Hydroxy-N-formylkynurenine => 5-Hydroxykynurenine. 5-Hydroxy-N-formylkynurenine + H2O <=> 5-Hydroxykynurenine + Formate (R04911, EC 3.5.1.9). Catalysed by arylformamidase: AFMID.
* 5-Hydroxykynurenine => 5-Hydroxykynurenamine. 5-Hydroxykynurenamine + CO2 <=> 5-Hydroxykynurenine (R04909, EC 4.1.1.28). Catalysed by aromatic-L-amino-acid/L-tryptophan decarboxylase: DDC.
* 5-Hydroxykynurenamine => 4,6-Dihydroxyquinoline. 5-Hydroxykynurenamine + H2O + Oxygen <=> 4,6-Dihydroxyquinoline + Ammonia + Hydrogen peroxide + H2O (R04908, EC 1.4.3.4). Catalysed by monoamine oxidase: MAOB, 142093040.
* Serotonin => 5-Hydroxyindoleacetaldehyde. Serotonin + H2O + Oxygen <=> 5-Hydroxyindoleacetaldehyde + Ammonia + Hydrogen peroxide (R02908, EC 1.4.3.4). Catalysed by monoamine oxidase: MAOB, 142093040.
* 5-Hydroxyindoleacetaldehyde => 5-Hydroxyindoleacetate. 5-Hydroxyindoleacetaldehyde + NAD+ + H2O <=> 5-Hydroxyindoleacetate + H+ + NADH (R04903, EC 1.2.1.3). Catalysed by aldehyde dehydrogenase (NAD+): 142074302, 142076685, ALDH2, ALDH3A2; aldehyde dehydrogenase family 9 member A1: ALDH9A1; aldehyde dehydrogenase family 7 member A1: ALDH7A1.
* 5-Hydroxyindoleacetate => 5-Methoxyindoleacetate. S-Adenosyl-L-methionine + 5-Hydroxyindoleacetate <=> S-Adenosyl-L-homocysteine + 5-Methoxyindoleacetate (R04905, EC 2.1.1.4). Catalysed by acetylserotonin O-methyltransferase: ASMT.
* 5-Hydroxyindoleacetaldehyde => 5-Hydroxyindoleacetate. 5-Hydroxyindoleacetaldehyde + Oxygen + H2O <=> 5-Hydroxyindoleacetate + Hydrogen peroxide (R04904, EC 1.2.3.1). Catalysed by aldehyde oxidase: AOX1 (142083707).
* Serotonin => Formyl-5-hydroxykynurenamine. Serotonin + Oxygen <=> Formyl-5-hydroxykynurenamine (R02909, EC 1.13.11.52). Catalysed by indoleamine 2,3-dioxygenase: 142093612.
* Melatonin => Formyl-N-acetyl-5-methoxykynurenamine. Melatonin + Oxygen <=> Formyl-N-acetyl-5-methoxykynurenamine (R03628, EC 1.13.11.52). Catalysed by indoleamine 2,3-dioxygenase: 142093612.
* Melatonin => 6-Hydroxymelatonin. Melatonin + [Reduced NADPH---hemoprotein reductase] + Oxygen <=> 6-Hydroxymelatonin + [Oxidized NADPH---hemoprotein reductase] + H2O (R03629, EC 1.14.14.1). Catalysed by cytochrome P450 family 1 subfamily B1: CYP1B1 (142081422).
* Tryptamine => Indole-3-acetaldehyde. Tryptamine + H2O + Oxygen <=> Indole-3-acetaldehyde + Ammonia + Hydrogen peroxide (R02173, EC 1.4.3.22, 1.4.3.4). Catalysed by monoamine oxidase: MAOB, 142093040; diamine oxidase: AOC1 (142078362).

Modules complete in this genome
* Melatonin biosynthesis, animals, tryptophan => serotonin => melatonin (M00037)
* Tryptophan metabolism, tryptophan => kynurenine => 2-aminomuconate (M00038)
* NAD biosynthesis, tryptophan => quinolinate => NAD (M00912)
